A KEGG organism pathway
Organism: Vagococcus zengguangii (Prokaryotes > Bacteria > Bacilli > Vagococcus)
Genes are placed on KEGG's reference pathway by orthology. The organism may not use every step.
Only part of this genome's gene assignments is listed here.

Genes
  mnmA (FA707_06535): tRNA-uridine 2-sulfurtransferase [K00566; EC 2.8.1.13]
  thiI (FA707_09000): tRNA uracil 4-sulfurtransferase [K03151; EC 2.8.1.4]

Name of this pathway: Sulfur relay system - Vagococcus zengguangii
KEGG pathway vao04122
Class: Genetic Information Processing > Folding, sorting and degradation

Ubiquitin and ubiquitin-like proteins (Ubls) are signalling messengers that control many cellular functions, such as cell proliferation, apoptosis, and DNA repair. It is suggested that Ub-protein modification evolved from prokaryotic sulfurtransfer systems. Molybdenum cofactor (Moco) and thiamin are sulfur-containing cofactors whose biosynthesis includes a key sulfur transfer step that uses unique sulfur carrier proteins, MoaD and ThiS. Ubiquitin, MoaD, and ThiS are all structurally related proteins whose C-termini are activated through adenylation by homologous E1-like enzymes. s2T biosynthesis may share similar chemistry with Moco and thiamin synthesis. In Saccharomyces cerevisiae, Urm1 and Uba4 function as part of a ubl protein conjugation system, though they have sequence homology to bacterial sulfur-transfer enzymes and the ability to function in sulfur transfer.
